Organism: Setaria viridis
Source: MapMan bin assignment (PLAZA 5.0)

Genes assigned to this bin (1):
- LOC117865602 (uncharacterized LOC117865602)

MapMan bin: Coenzyme metabolism > chlorophyll metabolism > chlorophyll homeostasis > regulatory factor (BCM)
Identifier: 7.13.3.1
Parent bin: Coenzyme metabolism > chlorophyll metabolism > chlorophyll homeostasis
